Pathway: Lipopolysaccharide biosynthesis - Thiothrix subterranea
KEGG pathway tsb00540
Organism: Thiothrix subterranea (Prokaryotes > Bacteria > other Gammaproteobacteria > Thiothrix)
Projected from a reference pathway through KEGG orthologs, so not all of it need apply to this organism.
Class: Metabolism > Glycan biosynthesis and metabolism

Lipopolysaccharide (LPS) is the major component of the outer membrane of Gram-negative bacteria consisting of three domains: a hydrophobic anchor called lipid A, a non-repeating core oligosaccharide (OS) and a repetitive glycan polymer called O-antigen or O-polysaccharide (O-PS). The enzymes for the biosynthesis of lipid A are well conserved among Gram-negative bacterial species. The core OS connecting lipid A with O-antigen is divided into inner and outer parts. Five core types, K-12 and R1-R4, are identified in Escherichia coli, with the common inner part composed of Kdo (ketodeoxyoctulosonic acid) and Hep (heptose) residues and the outer part made of various sugar residues. O-antigen is the most variable part used for serotyping of pathogenic Escherichia coli, where about 170 types are known. All three domains are involved in toxicity, pathogenicity, antimicrobial resistance and other activities.

KDO2-lipid A biosynthesis, Raetz pathway, LpxL-LpxM type (module M00060, complete in this genome)
1) UDP-N-acetyl-alpha-D-glucosamine => UDP-3-O-(3-hydroxytetradecanoyl)-N-acetylglucosamine. (3R)-3-Hydroxytetradecanoyl-[acyl-carrier protein] + UDP-N-acetyl-alpha-D-glucosamine <=> Acyl-carrier protein + UDP-3-O-(3-hydroxytetradecanoyl)-N-acetylglucosamine (R04567, EC 2.3.1.129). Catalysed by UDP-N-acetylglucosamine acyltransferase: lpxA (HMY34_16035).
2) UDP-3-O-(3-hydroxytetradecanoyl)-N-acetylglucosamine => UDP-3-O-(3-hydroxytetradecanoyl)-D-glucosamine. UDP-3-O-(3-hydroxytetradecanoyl)-N-acetylglucosamine + H2O <=> UDP-3-O-(3-hydroxytetradecanoyl)-D-glucosamine + Acetate (R04587, EC 3.5.1.108). Catalysed by UDP-3-O-[3-hydroxymyristoyl] N-acetylglucosamine deacetylase: HMY34_05085.
3) UDP-3-O-(3-hydroxytetradecanoyl)-D-glucosamine => UDP-2,3-bis(3-hydroxytetradecanoyl)glucosamine. UDP-3-O-(3-hydroxytetradecanoyl)-D-glucosamine + (3R)-3-Hydroxytetradecanoyl-[acyl-carrier protein] <=> UDP-2,3-bis(3-hydroxytetradecanoyl)glucosamine + Acyl-carrier protein (R04550, EC 2.3.1.191). Catalysed by UDP-3-O-[3-hydroxymyristoyl] glucosamine N-acyltransferase: lpxD (HMY34_16025).
4) UDP-2,3-bis(3-hydroxytetradecanoyl)glucosamine => Lipid X. UDP-2,3-bis(3-hydroxytetradecanoyl)glucosamine + H2O <=> UMP + Lipid X (R04549, EC 3.6.1.54). Catalysed by UDP-2,3-diacylglucosamine hydrolase: HMY34_17810.
5) UDP-2,3-bis(3-hydroxytetradecanoyl)glucosamine + Lipid X => Lipid A disaccharide. UDP-2,3-bis(3-hydroxytetradecanoyl)glucosamine + Lipid X <=> UDP + Lipid A disaccharide (R04606, EC 2.4.1.182). Catalysed by lipid-A-disaccharide synthase: lpxB (HMY34_16040).
6) Lipid A disaccharide => 2,3,2'3'-Tetrakis(3-hydroxytetradecanoyl)-D-glucosaminyl-1,6-beta-D-glucosamine 1,4'-bisphosphate. ATP + Lipid A disaccharide <=> ADP + 2,3,2'3'-Tetrakis(3-hydroxytetradecanoyl)-D-glucosaminyl-1,6-beta-D-glucosamine 1,4'-bisphosphate (R04657, EC 2.7.1.130). Catalysed by tetraacyldisaccharide 4'-kinase: HMY34_15460.
7) 2,3,2'3'-Tetrakis(3-hydroxytetradecanoyl)-D-glucosaminyl-1,6-beta-D-glucosamine 1,4'-bisphosphate => 3-Deoxy-D-manno-octulosonyl-lipid IV(A). 2,3,2'3'-Tetrakis(3-hydroxytetradecanoyl)-D-glucosaminyl-1,6-beta-D-glucosamine 1,4'-bisphosphate + CMP-3-deoxy-D-manno-octulosonate <=> 3-Deoxy-D-manno-octulosonyl-lipid IV(A) + CMP (R04658, EC 2.4.99.12). Catalysed by 3-deoxy-D-manno-octulosonic-acid transferase: HMY34_04600.
8) 3-Deoxy-D-manno-octulosonyl-lipid IV(A) => KDO2-lipid IVA. 3-Deoxy-D-manno-octulosonyl-lipid IV(A) + CMP-3-deoxy-D-manno-octulosonate <=> KDO2-lipid IVA + CMP (R05074, EC 2.4.99.13). Catalysed by 3-deoxy-D-manno-octulosonic-acid transferase: HMY34_04600.
9) KDO2-lipid IVA => Lauroyl-KDO2-lipid IV(A). Dodecanoyl-[acyl-carrier protein] + KDO2-lipid IVA <=> Lauroyl-KDO2-lipid IV(A) + Acyl-carrier protein (R05146, EC 2.3.1.241). Catalysed by Kdo2-lipid IVA lauroyltransferase/acyltransferase: HMY34_12295, lpxL (HMY34_04610).
10) Lauroyl-KDO2-lipid IV(A) => KDO2-lipid A. Tetradecanoyl-[acp] + Lauroyl-KDO2-lipid IV(A) <=> KDO2-lipid A + Acyl-carrier protein (R05075, EC 2.3.1.243). Catalysed by lauroyl-Kdo2-lipid IVA myristoyltransferase: HMY34_05400.

Further reactions
  1-Dephospho-KDO2-lipid A => 1-PEtN-KDO2-lipid A. Phosphatidylethanolamine + 1-Dephospho-KDO2-lipid A <=> Diacylglycerol + 1-PEtN-KDO2-lipid A (R12202, EC 2.7.8.43). Catalysed by lipid A ethanolaminephosphotransferase: HMY34_12110.
  (9Z)-Hexadec-9-enoyl-KDO2-lipid IV(A) => Palmitoleoyl-myristoyl-KDO2-lipid A. Tetradecanoyl-[acp] + (9Z)-Hexadec-9-enoyl-KDO2-lipid IV(A) <=> Palmitoleoyl-myristoyl-KDO2-lipid A + Acyl-carrier protein (R12197, EC 2.3.1.243). Catalysed by lauroyl-Kdo2-lipid IVA myristoyltransferase: HMY34_05400.
  KDO2-lipid A => KDO2-lipid A 1-(2-aminoethyl diphosphate). Phosphatidylethanolamine + KDO2-lipid A <=> Diacylglycerol + KDO2-lipid A 1-(2-aminoethyl diphosphate) (R11555, EC 2.7.8.43). Catalysed by lipid A ethanolaminephosphotransferase: HMY34_12110.
  KDO2-lipid A 1-(2-aminoethyl diphosphate) => KDO2-lipid A 1,4'-bis(2-aminoethyl diphosphate). Phosphatidylethanolamine + KDO2-lipid A 1-(2-aminoethyl diphosphate) <=> Diacylglycerol + KDO2-lipid A 1,4'-bis(2-aminoethyl diphosphate) (R11557, EC 2.7.8.43). Catalysed by lipid A ethanolaminephosphotransferase: HMY34_12110.
  D-Arabinose 5-phosphate => 3-Deoxy-D-manno-octulosonate 8-phosphate. 3-Deoxy-D-manno-octulosonate 8-phosphate + Orthophosphate <=> Phosphoenolpyruvate + D-Arabinose 5-phosphate + H2O (R03254, EC 2.5.1.55). Catalysed by 2-dehydro-3-deoxyphosphooctonate aldolase (KDO 8-P synthase): kdsA (HMY34_01765).
  3-Deoxy-D-manno-octulosonate 8-phosphate => 3-Deoxy-D-manno-octulosonate. 3-Deoxy-D-manno-octulosonate 8-phosphate + H2O <=> 3-Deoxy-D-manno-octulosonate + Orthophosphate (R03350, EC 3.1.3.45). Catalysed by 3-deoxy-D-manno-octulosonate 8-phosphate phosphatase (KDO 8-P phosphatase): kdsC (HMY34_15280).
  3-Deoxy-D-manno-octulosonate => CMP-3-deoxy-D-manno-octulosonate. CTP + 3-Deoxy-D-manno-octulosonate <=> Diphosphate + CMP-3-deoxy-D-manno-octulosonate (R03351, EC 2.7.7.38). Catalysed by 3-deoxy-manno-octulosonate cytidylyltransferase (CMP-KDO synthetase): kdsB (HMY34_15470).
  Sedoheptulose 7-phosphate <=> D-glycero-beta-D-manno-Heptose 7-phosphate (R05645, EC 5.3.1.28). Catalysed by D-sedoheptulose 7-phosphate isomerase: HMY34_11885.
  D-glycero-beta-D-manno-Heptose 7-phosphate => D-glycero-beta-D-manno-Heptose 1,7-bisphosphate. ATP + D-glycero-beta-D-manno-Heptose 7-phosphate <=> ADP + D-glycero-beta-D-manno-Heptose 1,7-bisphosphate (R05646, EC 2.7.1.167). Catalysed by D-beta-D-heptose 7-phosphate kinase / D-beta-D-heptose 1-phosphate adenosyltransferase: hldE (HMY34_05365).
  D-glycero-beta-D-manno-Heptose 1,7-bisphosphate => D-glycero-beta-D-manno-Heptose 1-phosphate. D-glycero-beta-D-manno-Heptose 1,7-bisphosphate + H2O <=> D-glycero-beta-D-manno-Heptose 1-phosphate + Orthophosphate (R05647, EC 3.1.3.82). Catalysed by D-glycero-D-manno-heptose 1,7-bisphosphate phosphatase: gmhB (HMY34_13465).
  D-glycero-beta-D-manno-Heptose 1-phosphate => ADP-D-glycero-beta-D-manno-heptose. ATP + D-glycero-beta-D-manno-Heptose 1-phosphate <=> Diphosphate + ADP-D-glycero-beta-D-manno-heptose (R05644, EC 2.7.7.70). Catalysed by D-beta-D-heptose 7-phosphate kinase / D-beta-D-heptose 1-phosphate adenosyltransferase: hldE.
  Sedoheptulose 7-phosphate <=> D-glycero-alpha-D-manno-Heptose 7-phosphate (R09769, EC 5.3.1.28). Catalysed by D-sedoheptulose 7-phosphate isomerase: HMY34_11885.
  D-glycero-alpha-D-manno-Heptose 1,7-bisphosphate => D-glycero-alpha-D-manno-Heptose 1-phosphate. D-glycero-alpha-D-manno-Heptose 1,7-bisphosphate + H2O <=> D-glycero-alpha-D-manno-Heptose 1-phosphate + Orthophosphate (R09771, EC 3.1.3.83). Catalysed by D-glycero-D-manno-heptose 1,7-bisphosphate phosphatase: gmhB.
  Octadecanoyl-[acyl-carrier protein] + H. pylori KDO2-lipid IVA <=> Stearoyl-KDO2-lipid IVA + Acyl-carrier protein (R12193, EC 2.3.1.-). Catalysed by Kdo2-lipid IVA lauroyltransferase/acyltransferase: HMY34_12295, lpxL.
  D-Arabinose 5-phosphate <=> D-Ribulose 5-phosphate (R01530, EC 5.3.1.13). Catalysed by arabinose-5-phosphate isomerase: HMY34_15285.
  3-Deoxy-D-manno-octulosonyl-lipid IV(A) + CMP-3-deoxy-D-manno-octulosonate <=> Di[3-deoxy-D-manno-octulosonyl]-lipid IV(A) + CMP (R06285, EC 2.4.99.13). Catalysed by 3-deoxy-D-manno-octulosonic-acid transferase: HMY34_04600.

Other genes on the map
  waaC (HMY34_04605): lipopolysaccharide heptosyltransferase I [K02841; EC 2.4.99.23]
  waaF (HMY34_10605): lipopolysaccharide heptosyltransferase II [K02843; EC 2.4.99.24]
  HMY34_04620: glycosyltransferase family 9 protein [K02849; EC 2.4.99.25]
  HMY34_04615: O-antigen ligase family protein [K02847; EC 2.4.99.26]

Modules complete in this genome
  KDO2-lipid A biosynthesis, Raetz pathway, LpxL-LpxM type (M00060)
